Pyruvate fermentation to lactate in Ornithorhynchus anatinus

Class: Fermentation. Proteins placed by automatic annotation (unreviewed entries).

Sub-pathway: (S)-lactate from pyruvate
Step 1 of 1: L-lactate dehydrogenase (EC 1.1.1.27). Genes: LDHB (F7B2C2), LOC100086607 (F7BRJ4), Q7YQK6, LDHA (A0A6I8NC22)
  (S)-lactate + NAD(+) = pyruvate + NADH + H(+) [RHEA:23444]
